N(7)-methylguanine-tRNA biosynthesis in Terrilactibacillus tamarindi

Class: tRNA modification. Proteins placed by automatic annotation (unreviewed entries).

Member: tRNA (guanine(46)-N(7))-methyltransferase (EC 2.1.1.33). Genes: trmB (GMB86_11010, A0A6N8CVW4)
  guanosine(46) in tRNA + S-adenosyl-L-methionine = N(7)-methylguanosine(46) in tRNA + S-adenosyl-L-homocysteine [RHEA:42708]
